One subsystem of EMBL GEMs Amycolatopsis jejuensis NRRL B 24427, a genome-scale metabolic model of Amycolatopsis jejuensis NRRL B 24427: 6 reactions and 6 genes.
The model file names no subsystems; reactions are grouped by the subsystem or pathway that their identifiers have in BiGG, VMH, KEGG or MetaCyc, so a group may be only a fragment of its pathway.

1. Lysine oxygenase, EC 1.13.12.2
   L-Lysine + O2 → CO2 + H+ + H2O + 5-Aminopentanamide  (cytosol)
   Genes: WP_033292281.1

2. APENTAMAH, EC 3.5.1.30
   H2O + 5-Aminopentanamide → 5-Aminopentanoate + Ammonia  (cytosol)
   Genes: WP_033292282.1

3. 5-aminopentanoate:2-oxoglutarate aminotransferase, EC 2.6.1.48
   2-Oxoglutarate + 5-Aminopentanoate ⇌ L-Glutamate + 5-Oxopentanoate  (cytosol)
   Genes: WP_033293888.1

4. Glutarate-semialdehyde:NAD+ oxidoreductase, EC 1.2.1.20
   H2O + NAD+ + 5-Oxopentanoate → 2 H+ + NADH + Glutarate  (cytosol)
   Genes: WP_033290772.1 or WP_033293889.1

5. Glutaryl-CoA synthetase, EC 6.2.1.6
   ATP + CoA + Glutarate → ADP + Phosphate + Glutaryl-CoA  (cytosol)

6. Glutaryl-CoA dehydrogenase (citosol), EC 1.3.99.7
   FAD + H+ + Glutaryl-CoA → Crotonoyl-CoA + CO2 + FADH2  (cytosol)
   Genes: WP_033294697.1

Subsystem: Lysine metabolism